MapMan bin: Lipid metabolism > glycerolipid metabolism > phosphatidylethanolamine biosynthesis > mitochondrial phosphatidylserine decarboxylation pathway > membrane juxtaposition-dependent route > MICOS complex > component DGS1
Species: Physcomitrium patens
Database: MapMan bin assignment (MapMan store resource 542)
Identifier: 5.2.4.3.2.1.3
Parent bin: Lipid metabolism > glycerolipid metabolism > phosphatidylethanolamine biosynthesis > mitochondrial phosphatidylserine decarboxylation pathway > membrane juxtaposition-dependent route > MICOS complex

Genes assigned to this bin (2):
- pp3c3_6740v3.1
- pp3c22_1870v3.1
